# beta-Alanine metabolism - Mycobacterium malmoense
KEGG pathway mmam00410
Organism: Mycobacterium malmoense (Prokaryotes > Bacteria > Actinomycetota > Mycobacterium)
The steps and any description are KEGG's general ones. This genome's genes are matched to them by orthology.
Class: Metabolism > Metabolism of other amino acids

Reactions:
  Propanoyl-CoA <=> Propenoyl-CoA. Propanoyl-CoA + Oxygen <=> Propenoyl-CoA + Hydrogen peroxide (R12356, EC 1.3.3.6). Catalysed by acyl-CoA oxidase: K3U93_15430.
  Propenoyl-CoA <=> 3-Hydroxypropionyl-CoA. 3-Hydroxypropionyl-CoA <=> Propenoyl-CoA + H2O (R03045, EC 4.2.1.17). Catalysed by enoyl-CoA hydratase: K3U93_19170, K3U93_16585, K3U93_10370, K3U93_07380, K3U93_16450; 3-hydroxyacyl-CoA dehydrogenase / enoyl-CoA hydratase / 3-hydroxybutyryl-CoA epimerase: K3U93_03830.
  3-Oxopropanoate => Acetyl-CoA. 3-Oxopropanoate + CoA + NAD+ <=> Acetyl-CoA + CO2 + NADH + H+ (R00705, EC 1.2.1.18, 1.2.1.27). Catalysed by malonate-semialdehyde dehydrogenase (acetylating) / methylmalonate-semialdehyde dehydrogenase: K3U93_16415, K3U93_04625.
  3-Oxopropanoate => Acetyl-CoA. 3-Oxopropanoate + CoA + NADP+ <=> Acetyl-CoA + CO2 + NADPH + H+ (R00706, EC 1.2.1.18). Catalysed by malonate-semialdehyde dehydrogenase (acetylating) / methylmalonate-semialdehyde dehydrogenase: K3U93_16415, K3U93_04625.
  beta-Alanine <=> 3-Oxopropanoate. beta-Alanine + 2-Oxoglutarate <=> 3-Oxopropanoate + L-Glutamate (R00908, EC 2.6.1.19). Catalysed by 4-aminobutyrate aminotransferase / (S)-3-amino-2-methylpropionate transaminase / 5-aminovalerate transaminase: gabT (K3U93_09585).
  beta-Alanine => Pantothenate. ATP + (R)-Pantoate + beta-Alanine <=> AMP + Diphosphate + Pantothenate (R02473, EC 6.3.2.1). Catalysed by pantoate--beta-alanine ligase: panC (K3U93_22905).
  L-Aspartate => beta-Alanine. L-Aspartate <=> beta-Alanine + CO2 (R00489, EC 4.1.1.11, 4.1.1.15). Catalysed by aspartate 1-decarboxylase: K3U93_22900; glutamate decarboxylase: K3U93_04800.
  3-Aminopropanal => beta-Alanine. 3-Aminopropanal + NAD+ + H2O <=> beta-Alanine + NADH + H+ (R00904, EC 1.2.1.3). Catalysed by aldehyde dehydrogenase (NAD+): K3U93_16820, K3U93_18235, K3U93_18725, K3U93_22020, K3U93_01440, K3U93_02000, K3U93_03640.
  4-Aminobutyraldehyde => 4-Aminobutanoate. 4-Aminobutyraldehyde + NAD+ + H2O <=> 4-Aminobutanoate + NADH + H+ (R02549, EC 1.2.1.3). Catalysed by aldehyde dehydrogenase (NAD+): K3U93_16820, K3U93_18235, K3U93_18725, K3U93_22020, K3U93_01440, K3U93_02000, K3U93_03640.
